MapMan bin: RNA biosynthesis > RNA polymerase II-dependent transcription > transcription co-activation > MEDIATOR complex > regulatory kinase module > component MED13
Species: Ceratophyllum demersum
Database: MapMan bin assignment (PLAZA 5.0)
Identifier: 15.3.4.4.4.2
Parent bin: RNA biosynthesis > RNA polymerase II-dependent transcription > transcription co-activation > MEDIATOR complex > regulatory kinase module

Genes assigned to this bin (3):
- CDE10G0477
- CDE10G0573
- CDE10G0575
